One subsystem of Gut microbiome atlas model msp_0855, a genome-scale metabolic model of unclassified Oscillospiraceae (metagenomic species pangenome msp_0855): 16 reactions.
The model file names no subsystems; reactions are grouped by the subsystem or pathway that their identifiers have in BiGG, VMH, KEGG or MetaCyc, so a group may be only a fragment of its pathway.

- NADH + H+ + Dihydrofolate → NAD + Tetrahydrofolate in the cytosol. 5,6,7,8-Tetrahydrofolate:NAD+ oxidoreductase (EC 1.5.1.3), no gene assigned.
- ATP + Formate + Tetrahydrofolate → ADP + Phosphate + 10-Formyltetrahydrofolate in the cytosol. Formate:tetrahydrofolate ligase (ADP-forming) (EC 3.5.4.9, 6.3.4.3), no gene assigned.
- H2O + 5-10-Methenyltetrahydrofolate ⇌ H+ + 10-Formyltetrahydrofolate in the cytosol. 5,10-Methenyltetrahydrofolate 5-hydrolase(decyclizing) (EC 3.5.4.9, 6.3.4.3), no gene assigned.
- 2 NADP + Tetrahydrofolate → 2 NADPH + 2 H+ + Folate in the cytosol. dihydrofolate reductase (EC 1.5.1.3), no gene assigned.
- 2 NAD + Tetrahydrofolate ⇌ 2 NADH + 2 H+ + Folate in the cytosol. 5,6,7,8-Tetrahydrofolate:NAD+ oxidoreductase (EC 1.5.1.3), no gene assigned.
- NADPH + H+ + Dihydrofolate → NADP + Tetrahydrofolate in the cytosol. 5,6,7,8-Tetrahydrofolate:NADP+ oxidoreductase (EC 1.5.1.3), no gene assigned.
- NADP + 5-10-Methylenetetrahydrofolate ⇌ NADPH + 5-10-Methenyltetrahydrofolate in the cytosol. 5,10-methylenetetrahydrofolate:NADP+ oxidoreductase (EC 1.5.1.5), no gene assigned.
- H2O + 5-10-Methenyltetrahydrofolate ⇌ H+ + 5-Formyltetrahydrofolate in the cytosol. S-Aminomethyldihydrolipoylprotein:(6S)-tetrahydrofolate (EC 2.1.2.10), no gene assigned.
- ATP + 5-Formyltetrahydrofolate → ADP + Phosphate + 5-10-Methenyltetrahydrofolate in the cytosol. 5-Formyltetrahydrofolate cyclo-ligase (ADP-forming) (EC 6.3.3.2), no gene assigned.
- H2O + 5-10-Methenyltetrahydrofolate + GAR → 2 H+ + Tetrahydrofolate + N-Formyl-GAR in the cytosol. rxn03005 (EC 2.1.2.2), no gene assigned.
- L-Glutamate + 5-Formyltetrahydrofolate → H+ + Tetrahydrofolate + N-Formyl-L-glutamate in the cytosol. 5-Formyltetrahydrofolate:L-glutamate N-formiminotransferase (EC 2.1.2.5), no gene assigned.
- NADPH + H+ + 5-10-Methylenetetrahydrofolate → NADP + 5-Methyltetrahydrofolate in the cytosol. 5-methyltetrahydrofolate:NADP+ oxidoreductase (EC 1.5.1.20, 1.7.99.5), no gene assigned.
- NAD + Dihydrofolate → NADH + H+ + Folate in the cytosol. Dihydrofolate:NAD+ oxidoreductase (EC 1.5.1.3), no gene assigned.
- NADP + Dihydrofolate → NADPH + H+ + Folate in the cytosol. Dihydrofolate:NADP+ oxidoreductase (EC 1.5.1.3), no gene assigned.
- 2 H+ + 5-Formiminotetrahydrofolate → NH3 + 5-10-Methenyltetrahydrofolate in the cytosol. 5-Formiminotetrahydrofolate ammonia-lyase (cyclizing) (EC 4.3.1.4), no gene assigned.
- NADH + H+ + 5-10-Methylenetetrahydrofolate → NAD + 5-Methyltetrahydrofolate in the cytosol. 5-methyltetrahydrofolate:NAD+ oxidoreductase (EC 1.5.1.20), no gene assigned.

Subsystem: One carbon pool by folate